Cysteine and methionine metabolism in Enterobacter quasimori
Subsystem of 2838947.3 (emmamglass/ProbioticsAndWomensHealth), a genome-scale metabolic model of Enterobacter quasimori. It holds 39 reactions and 52 genes.
The model file names no subsystems; reactions are grouped by the subsystem or pathway that their identifiers have in BiGG, VMH, KEGG or MetaCyc, so a group may be only a fragment of its pathway.
Identifiers like ecln:ECNIH4_00850 are KEGG genes, often of other species, which seem to stand in for this genome's matching genes.

1. Serine Acetyltransferase, EC 2.3.1.30
   Acetyl-CoA + L-Serine ⇌ CoA + O-Acetyl-L-serine  (cytosol)
   Genes: ecln:ECNIH4_00850 or rha:RHA1_ro05440

2. O3-Acetyl-L-serine acetate-lyase (adding hydrogen sulfide), EC 2.5.1.47, 2.5.1.48
   H2S2O3 + O-Acetyl-L-serine ⇌ Acetate + S-sulfocysteine + H+  (cytosol)
   Genes: echg:FY206_17830

3. Cysteine Synthase, EC 2.5.1.47, 2.5.1.65
   H2S + O-Acetyl-L-serine → Acetate + L-Cysteine  (cytosol)
   Genes: enx:NI40_004720 or enc:ECL_03744 or pfla:Pflav_073950

4. L-Cysteine Hydrogen-Sulfide-Lyase (Deaminating; Pyruvate-Forming), EC 4.1.99.1, 4.4.1.1, 4.4.1.28
   L-Cysteine + H2O → NH3 + Pyruvate + H+ + H2S  (cytosol)
   Genes: ern:BFV67_08915 or eau:DI57_09235 or mvu:Metvu_0638 or eau:DI57_00425 or tta:Theth_1508

5. L-Cystine L-Cysteine-Lyase (Deaminating), EC 4.4.1.1, 4.4.1.8
   L-Cystine + H2O ⇌ Thiocysteine + NH3 + Pyruvate  (cytosol)
   Genes: ern:BFV67_08915 or eau:DI57_09235 or eau:DI57_00425 or tta:Theth_1508

6. L-cysteate bisulfite-lyase (deaminating), EC 4.4.1.25
   L-Cysteate + H2O ⇌ NH3 + Pyruvate + Sulfite  (cytosol)
   Genes: cfar:CI104_20845

7. 3-Mercaptopyruvate:cyanide sulfurtransferase, EC 2.8.1.2
   Sulfite + Mercaptopyruvate ⇌ Pyruvate + H2S2O3  (cytosol)
   Genes: ipo:Ilyop_2771 or frc:KX01_414 or eclz:LI64_15710

8. O-Acetyl-L-Homoserine:Hydrogen Sulfide S-(3-Amino-3-Carboxypropyl)Transferase, EC 2.5.1.49, 4.2.99.10
   H2S + O-Acetyl-L-homoserine → Acetate + Homocysteine  (cytosol)
   Genes: mgy:MGMSRv2__0393

9. 5-Methyltetrahydrofolate:L-homocysteine S-methyltransferase, EC 2.1.1.13
   Homocysteine + 5-Methyltetrahydrofolate ⇌ L-Methionine + Tetrahydrofolate  (cytosol)
   Genes: daa:AKL17_2636 or eau:DI57_17335 or cagg:HYG79_03480

10. Methionine Adenosyltransferase, EC 2.5.1.6
   H2O + ATP + L-Methionine → Phosphate + PPi + S-Adenosyl-L-methionine + H+  (cytosol)
   Genes: eau:DI57_00720

11. DNA (cytosine-5-)-methyltransferase, EC 2.1.1.37
   DNA cytosine + S-Adenosyl-L-methionine ⇌ DNA 5-methylcytosine + S-Adenosyl-homocysteine + H+  (cytosol)
   Genes: dit:C3V38_08255 or ecly:LI62_15520 or plh:VT85_23895 or azi:AzCIB_0130 or amij:EQM06_00700 or echg:FY206_05140 or sgq:SGLAD_v1c04160

12. S-Adenosyl-L-homocysteine homocysteinylribohydrolase, EC 3.2.2.9
   H2O + S-Adenosyl-homocysteine ⇌ S-Ribosylhomocysteine + Adenine  (cytosol)
   Genes: ecln:ECNIH4_18740 or bfm:BP422_16595

13. 5'-methylthioadenosine nucleosidase, EC 3.2.2.16, 3.2.2.9
   5-Methylthioadenosine + H2O ⇌ 5-Methylthio-D-ribose + Adenine  (cytosol)
   Genes: ecln:ECNIH4_18740 or bfm:BP422_16595

14. S-Methyl-5'-Thioadenosine:Phosphate S-Methyl-5-Thio-Alpha-D-Ribosyl-Transferase, EC 2.4.2.28
   methylthioribose-1-phosphate + Adenine → Phosphate + 5-Methylthioadenosine  (cytosol)
   Genes: thep:DYI95_005460 or thef:E1B22_09150

15. Putrescine Aminopropyltransferase, EC 2.5.1.16
   S-Adenosylmethioninamine + Putrescine ⇌ H+ + 5-Methylthioadenosine + Spermidine  (cytosol)
   Genes: eclz:LI64_03915

16. S-Adenosylmethioninamine:Spermidine 3-Aminopropyltransferase, EC 2.5.1.16, 2.5.1.22
   Spermine + H+ + 5-Methylthioadenosine ⇌ Spermidine + S-Adenosylmethioninamine  (cytosol)
   Genes: eclz:LI64_03915

17. ATP:S5-methyl-5-thio-D-ribose 1-phosphotransferase, EC 2.7.1.100
   ATP + 5-Methylthio-D-ribose → ADP + H+ + methylthioribose-1-phosphate  (cytosol)
   Genes: lni:CWR52_06345

18. 5-Methylthio-5-deoxy-D-ribose-1-phosphate ketol-isomerase, EC 5.3.1.23
   methylthioribose-1-phosphate ⇌ methylthioribulose-1-phosphate  (cytosol)
   Genes: enx:NI40_005590

19. S-Methyl-5-thio-D-ribulose-1-phosphate hydro-lyase, EC 4.2.1.109
   methylthioribulose-1-phosphate → 2,3-diketo5-methylthio-1-phosphopentane + H2O  (cytosol)
   Genes: eau:DI57_12755

20. 5-(Methylthio)-2,3-Dioxopentyl-Phosphate Phosphohydrolase (Isomerizing), EC 3.1.3.77
   H2O + 2,3-diketo5-methylthio-1-phosphopentane → Phosphate + 1,2-dihydroxy-3-keto-5-methylthiopentene  (cytosol)
   Genes: lni:CWR52_06325

21. 1,2-Dihydroxy-5-(Methylthio)Pent-1-En-3-One:Oxygen Oxidoreductase, EC 1.13.11.54
   1,2-dihydroxy-3-keto-5-methylthiopentene + O2 → 4-methylthio 2-oxobutyrate + Formate + 2 H+  (cytosol)
   Genes: exf:BFV63_05890

22. 2-keto-4-methylthiobutyrate transamination, EC 2.6.1.5, 2.6.1.57
   L-Glutamate + 4-methylthio 2-oxobutyrate ⇌ 2-Oxoglutarate + L-Methionine  (cytosol)
   Genes: eclx:LI66_01585

23. L-Cysteate:2-oxoglutarate aminotransferase, EC 2.6.1.1
   2-Oxoglutarate + L-Cysteate ⇌ L-Glutamate + 3-Sulfopyruvate  (cytosol)
   Genes: ern:BFV67_07285

24. 3-Sulfino-L-Alanine:2-Oxoglutarate Aminotransferase, EC 2.6.1.1
   3-Sulfinoalanine + 2-Oxoglutarate ⇌ 3-Sulfinopyruvate + L-Glutamate  (cytosol)
   Genes: ern:BFV67_07285

25. CGT, EC 2.6.1.1, 2.6.1.3
   Mercaptopyruvate + L-Glutamate ⇌ 2-Oxoglutarate + L-Cysteine  (cytosol)
   Genes: ern:BFV67_07285

26. O-Acetyl-L-Homoserine Succinate-Lyase (Adding Cysteine), EC 2.5.1.48
   O-Acetyl-L-homoserine + L-Cysteine → Acetate + H+ + Cystathionine  (cytosol)
   Genes: ecli:ECNIH5_21435

27. O-Succinylhomoserine (Thiol)-Lyase, EC 2.5.1.48, 4.2.99.9
   L-Cysteine + O-Succinyl-L-homoserine → (2R)-2-azaniumyl-4-{[(2R)-2-azaniumyl-2-carboxylatoethyl]sulfanyl}butanoate + Succinate + H+  (cytosol)
   Genes: ecli:ECNIH5_21435

28. Beta-cystathionase, EC 4.4.1.8
   H2O + (2R)-2-azaniumyl-4-{[(2R)-2-azaniumyl-2-carboxylatoethyl]sulfanyl}butanoate → NH3 + Pyruvate + Homocysteine  (cytosol)
   Genes: eau:DI57_09235 or eau:DI57_00425 or tta:Theth_1508

29. 5-Methyltetrahydropteroyltriglutamate---Homocysteine S-Methyltransferase, EC 2.1.1.14
   Homocysteine + 5-Methyltetrahydropteroyltri-L-glutamate → L-Methionine + Tetrahydropteroyltri-L-glutamate  (cytosol)
   Genes: eec:EcWSU1_02162 or enx:NI40_021255 or ern:BFV67_10120

30. L-methionine:oxidized-thioredoxin S-oxidoreductase, EC 1.8.4.13, 1.8.4.14
   H2O + L-Methionine + trdox ⇌ L-Methionine S-oxide + trdrd  (cytosol)
   Genes: eec:EcWSU1_02758

31. S-Adenosyl-L-methionine:L-homocysteine S-methyltransferase, EC 2.1.1.10
   S-Adenosyl-L-methionine + Homocysteine → S-Adenosyl-homocysteine + L-Methionine + H+  (cytosol)
   Genes: lni:CWR52_07625

32. (R)-2-hydroxyacid:NAD+ oxidoreductase, EC 1.1.1.272, 1.1.1.337
   (2R)-3-Sulfolactate + NAD ⇌ 3-Sulfopyruvate + NADH + H+  (cytosol)
   Genes: eau:DI57_20815

33. S-(5-deoxy-D-ribos-5-yl)-L-homocysteine homocysteine-lyase[(4S)-4,5-dihydroxypentan-2,3-dione-forming], EC 4.4.1.21
   S-Ribosylhomocysteine → N-(3-Oxododecanoyl)homoserine lactone + Homocysteine  (cytosol)
   Genes: enl:A3UG_17665

34. Adenosylmethionine Decarboxylase, EC 4.1.1.50
   S-Adenosyl-L-methionine + H+ → CO2 + S-Adenosylmethioninamine  (cytosol)
   Genes: ern:BFV67_03660

35. L-Serine hydro-lyase (deaminating), EC 4.3.1.17
   L-Serine ⇌ Dehydroalanine + H2O  (cytosol)
   Genes: lni:CWR52_17070 or ern:BFV67_13095

36. D-Cysteine Desulfhydrase, EC 4.4.1.15
   D-Cysteine + H2O → NH3 + Pyruvate + H+ + H2S  (cytosol)
   Genes: ecls:LI67_011885

37. Homoserine O-Succinyltransferase, EC 2.3.1.46
   Succinyl-CoA + L-Homoserine → CoA + O-Succinyl-L-homoserine  (cytosol)
   Genes: eau:DI57_17360

38. METBALT-RXN, EC 2.5.1.48, 4.3.1.-
   O-Succinyl-L-homoserine + H2O → NH3 + Succinate + H+ + 2-Oxobutyrate  (cytosol)
   Genes: ecli:ECNIH5_21435

39. Acetyl-CoA:L-homoserine O-acetyltransferase, EC 2.3.1.31
   Acetyl-CoA + L-Homoserine → CoA + O-Acetyl-L-homoserine  (cytosol)
   Genes: eau:DI57_17360

Genes: eau:DI57_12755, ecln:ECNIH4_00850, rha:RHA1_ro05440, dit:C3V38_08255, ecly:LI62_15520, plh:VT85_23895, azi:AzCIB_0130, amij:EQM06_00700, echg:FY206_05140, sgq:SGLAD_v1c04160, echg:FY206_17830, ern:BFV67_08915, eau:DI57_09235, mvu:Metvu_0638, eau:DI57_00425, tta:Theth_1508, enx:NI40_004720, enc:ECL_03744, pfla:Pflav_073950, eau:DI57_20815, ecln:ECNIH4_18740, bfm:BP422_16595, exf:BFV63_05890, daa:AKL17_2636, eau:DI57_17335, cagg:HYG79_03480, ecli:ECNIH5_21435, lni:CWR52_17070, ern:BFV67_13095, eau:DI57_00720, enx:NI40_005590, lni:CWR52_06325, mgy:MGMSRv2__0393, lni:CWR52_06345, cfar:CI104_20845, ern:BFV67_07285, eec:EcWSU1_02162, enx:NI40_021255, ern:BFV67_10120, eec:EcWSU1_02758, ecls:LI67_011885, thep:DYI95_005460, thef:E1B22_09150, ipo:Ilyop_2771, frc:KX01_414, eclz:LI64_15710, eclz:LI64_03915, ern:BFV67_03660, lni:CWR52_07625, eclx:LI66_01585, enl:A3UG_17665, eau:DI57_17360